# Fatty acid degradation - Propioniciclava coleopterorum
KEGG pathway prv00071
Organism: Propioniciclava coleopterorum (Prokaryotes > Bacteria > Actinomycetota > Propioniciclava)
Genes are placed on KEGG's reference pathway by orthology. The organism may not use every step.
Only part of this genome's gene assignments is listed here.
Class: Metabolism > Lipid metabolism

Reactions
  3-Oxohexanoyl-CoA <=> Butanoyl-CoA + Acetyl-CoA. Acetyl-CoA + Butanoyl-CoA <=> CoA + 3-Oxohexanoyl-CoA (R01177, EC 2.3.1.9). Catalysed by acetyl-CoA C-acetyltransferase: G7070_13090.
  Acetoacetyl-CoA <=> Acetyl-CoA. 2 Acetyl-CoA <=> CoA + Acetoacetyl-CoA (R00238, EC 2.3.1.9). Catalysed by acetyl-CoA C-acetyltransferase: G7070_13090.
  Hexadecanoic acid <=> Palmitoyl-CoA. ATP + Hexadecanoic acid + CoA <=> AMP + Palmitoyl-CoA + Diphosphate (R01280, EC 6.2.1.3). Catalysed by long-chain-fatty-acid---CoA ligase: G7070_13135.
  Primary alcohol <=> Aldehyde. Primary alcohol + NAD+ <=> Aldehyde + NADH + H+ (R00623, EC 1.1.1.1). Catalysed by S-(hydroxymethyl)glutathione dehydrogenase / alcohol dehydrogenase: G7070_00200.

Modules complete in this genome
  beta-Oxidation, acyl-CoA synthesis (M00086)
